UMP biosynthesis via de novo pathway in Leptospira kanakyensis

Class: Pyrimidine metabolism. Proteins placed by automatic annotation (unreviewed entries).

Sub-pathway: (S)-dihydroorotate from bicarbonate
Step 1 of 3: carbamoyl-phosphate synthase (glutamine-hydrolyzing) (EC 6.3.5.5); glutaminase (EC 3.5.1.2). Genes: carA (EHQ18_17220, A0A6N4PUW3)
  hydrogencarbonate + L-glutamine + 2 ATP + H2O = carbamoyl phosphate + L-glutamate + 2 ADP + phosphate + 2 H(+) [RHEA:18633]
  L-glutamine + H2O = L-glutamate + NH4(+) [RHEA:15889]
Step 1 of 3: carbamoyl-phosphate synthase (glutamine-hydrolyzing) (EC 6.3.5.5); carbamoyl-phosphate synthase (ammonia) (EC 6.3.4.16). Genes: carB (EHQ18_07190, A0A6N4Q6Q8)
  hydrogencarbonate + L-glutamine + 2 ATP + H2O = carbamoyl phosphate + L-glutamate + 2 ADP + phosphate + 2 H(+) [RHEA:18633]
  hydrogencarbonate + NH4(+) + 2 ATP = carbamoyl phosphate + 2 ADP + phosphate + 2 H(+) [RHEA:18029]
Step 2 of 3: aspartate carbamoyltransferase (EC 2.1.3.2). Genes: pyrB (EHQ18_16140, A0A6N4Q880)
  carbamoyl phosphate + L-aspartate = N-carbamoyl-L-aspartate + phosphate + H(+) [RHEA:20013]

Sub-pathway: orotate from (S)-dihydroorotate (quinone route)
Step 1 of 1: dihydroorotate dehydrogenase (quinone) (EC 1.3.5.2). Genes: pyrD (EHQ18_12245, A0A6N4QEG4)
  (S)-dihydroorotate + a quinone = orotate + a quinol [RHEA:30187]

Sub-pathway: UMP from orotate
Step 1 of 2: orotate phosphoribosyltransferase (EC 2.4.2.10). Genes: pyrE (EHQ18_15205, A0A6N4PUW2)
  orotidine 5'-phosphate + diphosphate = orotate + 5-phospho-alpha-D-ribose 1-diphosphate [RHEA:10380]
Step 2 of 2: orotidine-5'-phosphate decarboxylase (EC 4.1.1.23). Genes: pyrF (EHQ18_02460, A0A6N4QJN1)
  orotidine 5'-phosphate + H(+) = UMP + CO2 [RHEA:11596]
